# Coenzyme metabolism > iron-sulfur cluster assembly machinery > mitochondrial ISC system

Organism: Oryza brachyantha
Source: MapMan bin assignment (PLAZA 5.0)

Coenzyme metabolism > iron-sulfur cluster assembly machinery > mitochondrial ISC system > assembly phase (9):
LOC102699565, LOC102699895, LOC102706762, LOC121054446, OB01G34690, OB01G42130, OB03G21300, OB07G29560, OB09G14090

Coenzyme metabolism > iron-sulfur cluster assembly machinery > mitochondrial ISC system > transfer phase (8):
- LOC102718232 (iron-sulfur cluster co-chaperone protein HscB homolog)
- LOC102706042 (iron-sulfur assembly protein IscA-like 3, mitochondrial)
- LOC102710386 (iron-sulfur protein NUBPL)
- LOC102706075 (heat shock 70 kDa protein, mitochondrial)
- OB12G20270
- LOC102707616 (heat shock 70 kDa protein, mitochondrial-like)
- LOC102709852 (putative transferase At4g12130, mitochondrial)
- LOC102722492 (nifU-like protein 4, mitochondrial)

Coenzyme metabolism > iron-sulfur cluster assembly machinery > mitochondrial ISC system > export machinery (3):
LOC102704254, LOC102720500, OB03G17950

Identifier: 7.11.2
Parent bin: Coenzyme metabolism > iron-sulfur cluster assembly machinery
Child terms with annotated genes: Coenzyme metabolism > iron-sulfur cluster assembly machinery > mitochondrial ISC system > assembly phase (9); Coenzyme metabolism > iron-sulfur cluster assembly machinery > mitochondrial ISC system > transfer phase (8); Coenzyme metabolism > iron-sulfur cluster assembly machinery > mitochondrial ISC system > export machinery (3)
